Halobacillus_sp_CORRECTED (javiersolerasanchez/TFG_MicrobialCommunity): Valine, leucine and isoleucine biosynthesis
Organism: Halobacillus sp. BAB-2008
10 reactions and 7 genes.
The model file names no subsystems; reactions are grouped by the subsystem or pathway that their identifiers have in BiGG, VMH, KEGG or MetaCyc, so a group may be only a fragment of its pathway.

- H2O + NAD + L-Isoleucine <=> NADH + NH3 + H+ + 3MOP in the cytosol_0. L-Isoleucine:NAD+ oxidoreductase(deaminating) (EC 1.4.1.9), encoded by fig|1246484.3.peg.3324.
- NADP + 2,3-Dihydroxy-3-methylvalerate <=> NADPH + H+ + (R)-3-Hydroxy-3-methyl-2-oxopentanoate in the cytosol_0. (R)-2,3-Dihydroxy-3-methylpentanoate:NADP+ oxidoreductase (EC 1.1.1.86), encoded by fig|1246484.3.peg.2114.
- 2-Aceto-2-hydroxybutanoate <=> (R)-3-Hydroxy-3-methyl-2-oxopentanoate in the cytosol_0. (S)-2-Aceto-2-hydroxybutanoate:NADP+ oxidoreductase (isomerizing) (EC 1.1.1.86, 5.4.99.3), encoded by fig|1246484.3.peg.2114.
- 3-Isopropylmalate <=> H2O + 2-Isopropylmaleate in the cytosol_0. 3-Isopropylmalate hydro-lyase (EC 4.2.1.33), encoded by fig|1246484.3.peg.2111 and fig|1246484.3.peg.2110.
- 2-Isopropylmalate <=> H2O + 2-Isopropylmaleate in the cytosol_0. 2-Isopropylmalate hydro-lyase (EC 4.2.1.33), encoded by fig|1246484.3.peg.2110.
- 2,3-Dihydroxy-3-methylvalerate => H2O + 3MOP in the cytosol_0. (R)-2,3-Dihydroxy-3-methylpentanoate hydro-lyase (EC 4.2.1.9), encoded by fig|1246484.3.peg.1790.
- NAD + 3-Isopropylmalate <=> NADH + H+ + 2-isopropyl-3-oxosuccinate in the cytosol_0. 3-Isopropylmalate:NAD+ oxidoreductase (EC 1.1.1.85), encoded by fig|1246484.3.peg.2112.
- H+ + 2-isopropyl-3-oxosuccinate => CO2 + 4MOP in the cytosol_0. 2-Oxo-4-methyl-3-carboxypentanoate decarboxylation, no gene assigned.
- NADP + 2,3-Dihydroxy-isovalerate <=> NADPH + H+ + 2-Oxo-3-hydroxyisovalerate in the cytosol_0. (R)-2,3-Dihydroxy-3-methylbutanoate:NADP+ oxidoreductase (EC 1.1.1.86), encoded by fig|1246484.3.peg.2114.
- H2O + Acetyl-CoA + 3-Methyl-2-oxobutanoate <=> CoA + H+ + 2-Isopropylmalate in the cytosol_0. 3-Carboxy-3-hydroxy-4-methylpentanoate 3-methyl-2-oxobutanoate-lyase (EC 2.3.3.13, 4.1.3.12), encoded by fig|1246484.3.peg.2113.